DNA replication - Methylovulum psychrotolerans
KEGG pathway mpsy03030
Organism: Methylovulum psychrotolerans (Prokaryotes > Bacteria > other Gammaproteobacteria > Methylovulum)
The steps and any description are KEGG's general ones. This genome's genes are matched to them by orthology.
Class: Genetic Information Processing > Replication and repair

Genes:
- CEK71_02590: DNA polymerase III subunit epsilon [K02342; EC 2.7.7.7]
- CEK71_18280: DNA polymerase III subunit alpha [K02337; EC 2.7.7.7]
- CEK71_09230: DNA polymerase III subunit gamma/tau [K02343; EC 2.7.7.7]
- holB (CEK71_17200): DNA polymerase III subunit delta' [K02341; EC 2.7.7.7]
- CEK71_07865: DNA polymerase III subunit delta [K02340; EC 2.7.7.7]
- CEK71_05340: DNA polymerase III subunit chi [K02339; EC 2.7.7.7]
- CEK71_04500: DNA polymerase III subunit beta [K02338; EC 2.7.7.7]
- CEK71_06785: replicative DNA helicase [K02314; EC 5.6.2.3]
- CEK71_05895: DNA primase [K02316; EC 2.7.7.101]
- CEK71_15705: single-stranded DNA-binding protein [K03111]
- CEK71_12845: single-stranded DNA-binding protein [K03111]
- CEK71_03300: ribonuclease HI [K03469; EC 3.1.26.4]
- CEK71_14940: ribonuclease HII [K03470; EC 3.1.26.4]
- CEK71_08455: DNA polymerase I [K02335; EC 2.7.7.7]
- CEK71_09815: DNA ligase (NAD(+)) LigA [K01972; EC 6.5.1.2]
